Carotenoid biosynthesis - Eikenella corrodens
KEGG pathway ecor00906
Organism: Eikenella corrodens (Prokaryotes > Bacteria > Betaproteobacteria > Eikenella)
Genes are placed on KEGG's reference pathway by orthology. The organism may not use every step.
Class: Metabolism > Metabolism of terpenoids and polyketides

## Reactions
* Geranylgeranyl diphosphate => Prephytoene diphosphate. 2 Geranylgeranyl diphosphate <=> Diphosphate + Prephytoene diphosphate (R02065, EC 2.5.1.32). Catalysed by 15-cis-phytoene synthase: crtM_2 (SAMEA4412678_1365).
* Prephytoene diphosphate => 15-cis-Phytoene. Prephytoene diphosphate <=> Diphosphate + 15-cis-Phytoene (R04218, EC 2.5.1.32). Catalysed by 15-cis-phytoene synthase: crtM_2.
* Prephytoene diphosphate => 15-cis-Phytoene. Prephytoene diphosphate <=> all-trans-Phytoene + Diphosphate (R07270, EC 2.5.1.32). Catalysed by 15-cis-phytoene synthase: crtM_2.
